Organism: Oceanidesulfovibrio indonesiensis. Proteins placed by automatic annotation (unreviewed entries).

Sub-pathway: betaine aldehyde from choline (cytochrome c reductase route)
Step 1 of 1: choline dehydrogenase (EC 1.1.99.1). Genes: betA (DPQ33_16260, A0A7M3MAT9)
  choline + A = betaine aldehyde + AH2 [RHEA:17433]

Pathway: betaine biosynthesis via choline pathway (amine and polyamine biosynthesis) in Oceanidesulfovibrio indonesiensis.
